A KEGG organism pathway
Organism: Papaver somniferum (opium poppy) (Eukaryotes > Plants > Eudicots > Poppy family)
Derived from the reference map by orthology, which does not show that the pathway is active here.

[Interactions and regulation (reference wiring, genes placed by orthology)]
* 113341448 [SEC13]/113341595 [SEC13] binds 113296627 [SEC23] group (113296627 [SEC23], 113297594 [SEC23], 113301791 [SEC23], 113271595 [SEC24], 113281166 [SEC24]) and 113291152 [SAR1] group (113291152 [SAR1], 113300554 [SAR1], 113316561 [SAR1], 113328936 [SAR1], 113332626 [SAR1], 113332627 [SAR1], 113334755 [SAR1], 113346887 [SAR1], 113346888 [SAR1], 113358158 [SAR1]).
* 113287331 [ERO1L] activates 113283191 [PDIA1] group (113283191 [PDIA1], 113298583 [PDIA1], 113310317 [PDIA1], 113312615 [PDIA1], 113322131 [PDIA1], 113332617 [PDIA1], 113346336 [PDIA1], 113346941 [PDIA1], 113348286 [PDIA1], 113349076 [PDIA1], 113356402 [PDIA1], 113318350 [PDIA6], 113333064 [PDIA6], 113346870 [PDIA6], 113346875 [PDIA6], 113348531 [PDIA6]).
* 113296751 [BCAP31] binds the complex of 113281117 [SSR2]/113281389 [SSR2] + 113287182 [SEC61A]/113295830 [SEC61B]/113281065 [SEC61G].
* 113320092 [NPLOC4]/113345397 [NPLOC4]/113355406 [NPLOC4] binds 113282490 [VCP] group (113282490 [VCP], 113298642 [VCP], 113310500 [VCP], 113318941 [VCP], 113319647 [VCP], 113338839 [VCP], 113338968 [VCP]) and 113349784 [UFD1]/113357670 [UFD1].

[Genes]
* 113276595: mannosyl-oligosaccharide glucosidase GCS1-like isoform X1 [K01228; EC 3.2.1.106]
* 113281500: mannosyl-oligosaccharide glucosidase GCS1-like isoform X1 [K01228; EC 3.2.1.106]
* 113319001: alpha-glucosidase 2-like isoform X1 [K01228; EC 3.2.1.106]
* 113299385: mannosyl-oligosaccharide 1,2-alpha-mannosidase MNS1-like [K01230; EC 3.2.1.113]
* 113358645: mannosyl-oligosaccharide 1,2-alpha-mannosidase MNS1-like [K01230; EC 3.2.1.113]
* 113287156: peptide-N(4)-(N-acetyl-beta- glucosaminyl)asparagine amidase-like [K01456; EC 3.5.1.52]
* 113310535: peptide-N(4)-(N-acetyl-beta- glucosaminyl)asparagine amidase-like isoform X1 [K01456; EC 3.5.1.52]
* 113272569: S-phase kinase-associated protein 1 [K03094]
* 113272578: S-phase kinase-associated protein 1 [K03094]
* 113272586: S-phase kinase-associated protein 1 [K03094]
* 113272594: S-phase kinase-associated protein 1 [K03094]
* 113272602: S-phase kinase-associated protein 1 [K03094]
* 113273337: S-phase kinase-associated protein 1 [K03094]
* 113278401: S-phase kinase-associated protein 1 [K03094]
* 113278406: S-phase kinase-associated protein 1 [K03094]
* 113278557: S-phase kinase-associated protein 1 [K03094]
* 113278558: S-phase kinase-associated protein 1 [K03094]
* 113280707: S-phase kinase-associated protein 1 [K03094]
* 113284142: S-phase kinase-associated protein 1 [K03094]
* 113288975: S-phase kinase-associated protein 1 [K03094]
* 113290467: S-phase kinase-associated protein 1 [K03094]
* 113290468: S-phase kinase-associated protein 1 [K03094]
* 113290471: S-phase kinase-associated protein 1 [K03094]
* 113291139: S-phase kinase-associated protein 1 [K03094]
* 113305808: S-phase kinase-associated protein 1 [K03094]
* 113309902: S-phase kinase-associated protein 1 [K03094]
* 113318865: S-phase kinase-associated protein 1 [K03094]
* 113324972: S-phase kinase-associated protein 1 [K03094]
* 113325097: S-phase kinase-associated protein 1 [K03094]
* 113325816: S-phase kinase-associated protein 1 [K03094]
* 113325852: S-phase kinase-associated protein 1 [K03094]
* 113325854: S-phase kinase-associated protein 1 [K03094]
* 113325856: S-phase kinase-associated protein 1 [K03094]
* 113325858: S-phase kinase-associated protein 1 [K03094]
* 113329250: S-phase kinase-associated protein 1 [K03094]
* 113329251: S-phase kinase-associated protein 1 [K03094]
* 113329765: S-phase kinase-associated protein 1 [K03094]
* 113329988: S-phase kinase-associated protein 1 [K03094]
* 113331212: S-phase kinase-associated protein 1 [K03094]
* 113335698: S-phase kinase-associated protein 1 [K03094]
* 113336047: S-phase kinase-associated protein 1 [K03094]
* 113336224: S-phase kinase-associated protein 1 [K03094]
* 113338136: S-phase kinase-associated protein 1 [K03094]
* 113338609: S-phase kinase-associated protein 1 [K03094]
* 113338618: S-phase kinase-associated protein 1 [K03094]
* 113338625: S-phase kinase-associated protein 1 [K03094]
* 113339011: S-phase kinase-associated protein 1 [K03094]
* 113342122: S-phase kinase-associated protein 1 [K03094]
* 113343901: S-phase kinase-associated protein 1 [K03094]
* 113343902: S-phase kinase-associated protein 1 [K03094]
* 113343903: S-phase kinase-associated protein 1 [K03094]
* 113343920: S-phase kinase-associated protein 1 [K03094]
* 113343923: S-phase kinase-associated protein 1 [K03094]
* 113346771: S-phase kinase-associated protein 1 [K03094]
* 113350359: S-phase kinase-associated protein 1 [K03094]
* 113350461: S-phase kinase-associated protein 1 [K03094]
* 113351107: S-phase kinase-associated protein 1 [K03094]
* 113352218: S-phase kinase-associated protein 1 [K03094]
* 113352219: S-phase kinase-associated protein 1 [K03094]
* 113352221: S-phase kinase-associated protein 1 [K03094]
* 113352222: S-phase kinase-associated protein 1 [K03094]
* 113352223: S-phase kinase-associated protein 1 [K03094]
* 113352224: S-phase kinase-associated protein 1 [K03094]
* 113352225: S-phase kinase-associated protein 1 [K03094]
* 113352227: S-phase kinase-associated protein 1 [K03094]
* 113352228: S-phase kinase-associated protein 1 [K03094]
* 113352229: S-phase kinase-associated protein 1 [K03094]
* 113352230: S-phase kinase-associated protein 1 [K03094]
* 113352231: S-phase kinase-associated protein 1 [K03094]
* 113352232: S-phase kinase-associated protein 1 [K03094]
* 113352234: S-phase kinase-associated protein 1 [K03094]
* 113352235: S-phase kinase-associated protein 1 [K03094]
* 113352308: S-phase kinase-associated protein 1 [K03094]
* 113352788: S-phase kinase-associated protein 1 [K03094]
* 113352807: S-phase kinase-associated protein 1 [K03094]
* 113353331: S-phase kinase-associated protein 1 [K03094]
* 113353340: S-phase kinase-associated protein 1 [K03094]
* 113354168: S-phase kinase-associated protein 1 [K03094]
* 113354522: S-phase kinase-associated protein 1 [K03094]
* 113359629: S-phase kinase-associated protein 1 [K03094]
* 113272004: heat shock 70 kDa protein II-like [K03283]
* 113272175: heat shock cognate 70 kDa protein 2-like [K03283]
* 113272271: heat shock cognate 70 kDa protein-like [K03283]
* 113273143: heat shock 70 kDa protein 18-like [K03283]
* 113273530: heat shock cognate 70 kDa protein-like [K03283]
* 113273693: probable mediator of RNA polymerase II transcription subunit 37e [K03283]
* 113278701: probable mediator of RNA polymerase II transcription subunit 37e [K03283]
* 113280284: heat shock cognate 70 kDa protein-like [K03283]
* 113282626: probable mediator of RNA polymerase II transcription subunit 37e [K03283]
* 113287014: probable mediator of RNA polymerase II transcription subunit 37c [K03283]
* 113293439: heat shock cognate 70 kDa protein-like [K03283]
* 113294212: heat shock cognate 70 kDa protein-like [K03283]
* 113296245: heat shock cognate 70 kDa protein 2-like isoform X1 [K03283]
* 113298080: heat shock 70 kDa protein-like [K03283]
* 113298973: stromal 70 kDa heat shock-related protein, chloroplastic-like [K03283]
* 113299583: probable mediator of RNA polymerase II transcription subunit 37c [K03283]
* 113305010: heat shock cognate 70 kDa protein-like [K03283]
* 113306263: probable mediator of RNA polymerase II transcription subunit 37c [K03283]
* 113309074: heat shock cognate 70 kDa protein 2-like [K03283]
* 113309702: probable mediator of RNA polymerase II transcription subunit 37c isoform X1 [K03283]
* 113309797: probable mediator of RNA polymerase II transcription subunit 37c isoform X1 [K03283]
* 113310110: probable mediator of RNA polymerase II transcription subunit 37e [K03283]
* 113310382: probable mediator of RNA polymerase II transcription subunit 37c [K03283]
* 113311579: probable mediator of RNA polymerase II transcription subunit 37c [K03283]
* 113312099: heat shock 70 kDa protein-like [K03283]
* 113312100: heat shock cognate 70 kDa protein-like [K03283]
* 113312103: heat shock 70 kDa protein-like [K03283]
* 113312104: heat shock 70 kDa protein-like [K03283]
* 113312107: heat shock 70 kDa protein-like [K03283]
* 113313191: stromal 70 kDa heat shock-related protein, chloroplastic-like [K03283]
* 113314100: heat shock cognate 70 kDa protein 2-like [K03283]
* 113317913: probable mediator of RNA polymerase II transcription subunit 37c [K03283]
* 113318326: heat shock 70 kDa protein 18-like [K03283]
* 113318603: heat shock cognate 70 kDa protein 2-like isoform X1 [K03283]
* 113318610: heat shock 70 kDa protein 18-like isoform X1 [K03283]
* 113320575: heat shock 70 kDa protein 18-like [K03283]
* 113320592: probable mediator of RNA polymerase II transcription subunit 37c [K03283]
* 113320632: heat shock cognate 70 kDa protein-like [K03283]
* 113320699: heat shock 70 kDa protein 18-like [K03283]
* 113320706: probable mediator of RNA polymerase II transcription subunit 37e [K03283]
* 113320763: heat shock cognate 70 kDa protein-like [K03283]
* 113320794: heat shock cognate 71 kDa protein-like [K03283]
* 113320840: heat shock cognate 70 kDa protein-like isoform X1 [K03283]
* 113320856: heat shock cognate 70 kDa protein 2-like [K03283]
* 113320866: probable mediator of RNA polymerase II transcription subunit 37e [K03283]
* 113320887: heat shock cognate 70 kDa protein-like [K03283]
* 113320952: heat shock 70 kDa protein 18-like [K03283]
* 113322420: probable mediator of RNA polymerase II transcription subunit 37e [K03283]
* 113328289: heat shock cognate 70 kDa protein-like isoform X1 [K03283]
* 113328745: heat shock 70 kDa protein 18-like [K03283]
* 113328893: heat shock 70 kDa protein 18-like isoform X1 [K03283]
* 113329064: heat shock 70 kDa protein 18-like [K03283]
* 113329583: heat shock 70 kDa protein 18-like [K03283]
* 113329671: heat shock cognate 70 kDa protein-like [K03283]
* 113329673: heat shock cognate 70 kDa protein-like [K03283]
* 113329930: heat shock cognate 70 kDa protein-like [K03283]
* 113329931: probable mediator of RNA polymerase II transcription subunit 37c [K03283]
* 113331922: heat shock cognate 70 kDa protein-like [K03283]
* 113334266: probable mediator of RNA polymerase II transcription subunit 37e [K03283]
* 113338599: heat shock 70 kDa protein 18-like [K03283]
* 113338603: heat shock 70 kDa protein-like [K03283]
* 113338819: stromal 70 kDa heat shock-related protein, chloroplastic-like [K03283]
* 113343318: heat shock cognate 70 kDa protein-like [K03283]
* 113343472: probable mediator of RNA polymerase II transcription subunit 37c [K03283]
* 113343523: probable mediator of RNA polymerase II transcription subunit 37c isoform X1 [K03283]
* 113343542: probable mediator of RNA polymerase II transcription subunit 37c [K03283]
* 113344774: probable mediator of RNA polymerase II transcription subunit 37e [K03283]
* 113344859: heat shock cognate 70 kDa protein 2-like [K03283]
* 113345422: probable mediator of RNA polymerase II transcription subunit 37c [K03283]
* 113347854: heat shock 70 kDa protein [K03283]
* 113349529: heat shock 70 kDa protein-like [K03283]
* 113350358: probable mediator of RNA polymerase II transcription subunit 37c [K03283]
* 113355354: probable mediator of RNA polymerase II transcription subunit 37c [K03283]
* 113355355: probable mediator of RNA polymerase II transcription subunit 37c [K03283]
* 113358092: probable mediator of RNA polymerase II transcription subunit 37c [K03283]
* 113358732: stromal 70 kDa heat shock-related protein, chloroplastic [K03283]
* 113317632: cullin 1 [K03347]
* 113350222: cullin 1 [K03347]
* 113293923: RING-box protein 1a [K03868; EC 2.3.2.32]
* 113326900: RING-box protein 1-like [K03868; EC 2.3.2.32]
* 113327705: RING-box protein 1a-like [K03868; EC 2.3.2.32]
* 113339765: RING-box protein 1-like [K03868; EC 2.3.2.32]
* 113274624: heat shock protein 83 [K04079]
* 113275069: heat shock protein 83-like [K04079]
* 113275284: heat shock protein 90-2-like [K04079]
* 113288200: heat shock protein 90-2 [K04079]
* 113296498: heat shock protein 83-like [K04079]
* 113301709: heat shock protein 90-2-like [K04079]
* 113304214: heat shock protein 83-like [K04079]
* 113304666: heat shock protein 83-like [K04079]
* 113289592: ubiquitin domain-containing protein DSK2b-like isoform X1 [K04523]
* 113333133: ubiquitin domain-containing protein DSK2b-like isoform X1 [K04523]
* 113346808: ubiquitin domain-containing protein DSK2b-like isoform X1 [K04523]
* 113326761: ubiquitin-conjugating enzyme E2 34-like [K04554; EC 2.3.2.23]
* 113339590: ubiquitin-conjugating enzyme E2 34-like [K04554; EC 2.3.2.23]
* 113275165: probable glucan 1,3-alpha-glucosidase [K05546; EC 3.2.1.207]
* 113304844: probable glucan 1,3-alpha-glucosidase [K05546; EC 3.2.1.207]
* 113279467: ubiquitin-conjugating enzyme E2 13-like [K06689; EC 2.3.2.23]
* 113283021: ubiquitin-conjugating enzyme E2 2-like [K06689; EC 2.3.2.23]
* 113285866: NEDD8-activating enzyme E1 regulatory subunit AXR1-like [K06689; EC 2.3.2.23]
* 113288276: ubiquitin-conjugating enzyme E2-17 kDa-like [K06689; EC 2.3.2.23]
* 113297040: ubiquitin-conjugating enzyme E2 5A-like [K06689; EC 2.3.2.23]
* 113301292: ubiquitin-conjugating enzyme E2-17 kDa-like [K06689; EC 2.3.2.23]
* 113302314: ubiquitin-conjugating enzyme E2 5A-like [K06689; EC 2.3.2.23]
* 113309698: ubiquitin-conjugating enzyme E2-17 kDa-like [K06689; EC 2.3.2.23]
* 113321354: ubiquitin-conjugating enzyme E2-17 kDa-like [K06689; EC 2.3.2.23]
* 113321515: ubiquitin-conjugating enzyme E2-17 kDa [K06689; EC 2.3.2.23]
* 113321783: ubiquitin-conjugating enzyme E2-17 kDa [K06689; EC 2.3.2.23]
* 113330652: ubiquitin-conjugating enzyme E2 28-like [K06689; EC 2.3.2.23]
* 113339284: ubiquitin-conjugating enzyme E2-17 kDa [K06689; EC 2.3.2.23]
* 113339285: ubiquitin-conjugating enzyme E2-17 kDa [K06689; EC 2.3.2.23]
* 113357191: ubiquitin-conjugating enzyme E2 28-like [K06689; EC 2.3.2.23]
* 113299558: dolichyl-diphosphooligosaccharide--protein glycosyltransferase subunit STT3B-like [K07151; EC 2.4.99.18]
* 113341399: dolichyl-diphosphooligosaccharide--protein glycosyltransferase subunit STT3A-like [K07151; EC 2.4.99.18]
* 113341588: dolichyl-diphosphooligosaccharide--protein glycosyltransferase subunit STT3A [K07151; EC 2.4.99.18]
* 113281065: protein transport protein Sec61 subunit gamma-like [K07342]
* 113289849: membrane-bound transcription factor site-2 protease homolog isoform X1 [K07765; EC 3.4.24.85]
* 113309963: membrane-bound transcription factor site-2 protease homolog isoform X1 [K07765; EC 3.4.24.85]
* 113291152: GTP-binding protein SAR1A-like [K07953; EC 3.6.5.-]
* 113300554: GTP-binding protein SAR1A-like [K07953; EC 3.6.5.-]
* 113316561: GTP-binding protein SAR1A-like [K07953; EC 3.6.5.-]
* 113328936: GTP-binding protein SAR1A-like isoform X1 [K07953; EC 3.6.5.-]
* 113332626: GTP-binding protein SAR1A-like [K07953; EC 3.6.5.-]
* 113332627: GTP-binding protein SAR1A-like [K07953; EC 3.6.5.-]
* 113334755: GTP-binding protein SAR1A-like [K07953; EC 3.6.5.-]
* 113346887: GTP-binding protein SAR1A-like [K07953; EC 3.6.5.-]
* 113346888: GTP-binding protein SAR1A-like [K07953; EC 3.6.5.-]
* 113358158: GTP-binding protein SAR1A [K07953; EC 3.6.5.-]
* 113271429: calnexin homolog [K08054]
* 113271480: calnexin homolog [K08054]
* 113281257: calnexin homolog [K08054]
* 113281298: calnexin homolog 2-like [K08054]
* 113284601: calreticulin-3-like [K08057]
* 113317883: calreticulin-3-like [K08057]
* 113334518: calreticulin-like isoform X1 [K08057]
* 113358151: calreticulin-like [K08057]
* 113348309: subtilisin-like protease SBT6.1 isoform X1 [K08653; EC 3.4.21.112]
* 113349054: subtilisin-like protease SBT6.1 isoform X1 [K08653; EC 3.4.21.112]
* 113299572: serine\/threonine-protein kinase\/endoribonuclease IRE1a-like [K08852; EC 2.7.11.1, 3.1.26.-]
* 113303405: serine\/threonine-protein kinase\/endoribonuclease IRE1a-like [K08852; EC 2.7.11.1, 3.1.26.-]
* 113295830: protein transport protein Sec61 subunit beta-like [K09481]
* 113283332: heat shock 70 kDa protein 17-like [K09486]
* 113356533: heat shock 70 kDa protein 17-like [K09486]
* 113275729: heat shock protein 90-5, chloroplastic-like [K09487]
* 113281881: heat shock protein 90-5, chloroplastic-like [K09487]
* 113288908: endoplasmin homolog [K09487]
* 113290606: endoplasmin homolog [K09487]
* 113336833: heat shock protein 90-6, mitochondrial-like isoform X1 [K09487]
* 113348476: heat shock protein 90-6, mitochondrial-like isoform X1 [K09487]
* 113322658: luminal-binding protein 5-like [K09490; EC 5.6.1.10]
* 113329283: luminal-binding protein 5-like [K09490; EC 5.6.1.10]
* 113329284: luminal-binding protein 5-like [K09490; EC 5.6.1.10]
* 113335417: luminal-binding protein 5-like [K09490; EC 5.6.1.10]
* 113346498: luminal-binding protein 5-like [K09490; EC 5.6.1.10]
* 113356431: luminal-binding protein 5-like [K09490; EC 5.6.1.10]
* 113358498: luminal-binding protein [K09490; EC 5.6.1.10]
* 113272302: dnaJ protein homolog 1-like [K09503]
* 113279499: dnaJ protein homolog ANJ1-like [K09503]
* 113283001: dnaJ protein homolog [K09503]
* 113284279: dnaJ protein homolog 2-like [K09503]
* 113296754: dnaJ protein homolog [K09503]
* 113296755: dnaJ protein homolog [K09503]
* 113305117: dnaJ protein homolog ANJ1-like [K09503]
* 113309317: dnaJ protein homolog [K09503]
* 113321822: dnaJ protein homolog [K09503]
* 113331006: dnaJ protein homolog [K09503]
* 113331272: dnaJ protein homolog ANJ1-like [K09503]
* 113355463: dnaJ protein homolog 2-like [K09503]
* 113332654: dnaJ protein ERDJ3B-like [K09517]
* 113334915: dnaJ protein ERDJ3B-like [K09517]
* 113346874: dnaJ protein ERDJ3B-like [K09517]
* 113358186: dnaJ protein ERDJ3B-like [K09517]
* 113318677: chaperone protein dnaJ 49-like [K09518]
* 113341000: chaperone protein dnaJ 49-like [K09518]
* 113350277: chaperone protein dnaJ 49-like [K09518]
* 113355752: chaperone protein dnaJ 49-like [K09518]
* 113298498: dnaJ protein P58IPK homolog [K09523]
* 113310436: dnaJ protein P58IPK homolog [K09523]
* 113274676: dnaJ protein ERDJ2-like [K09540]
* 113344232: dnaJ protein ERDJ2A-like [K09540]
* 113284394: E3 ubiquitin-protein ligase CHIP-like isoform X1 [K09561; EC 2.3.2.27]
* 113355550: E3 ubiquitin-protein ligase CHIP-like [K09561; EC 2.3.2.27]
* 113271440: hsp70 nucleotide exchange factor FES1 [K09562]
* 113273574: hsp70 nucleotide exchange factor FES1-like [K09562]
* 113274542: hsp70 nucleotide exchange factor fes1-like [K09562]
* 113311120: hsp70 nucleotide exchange factor fes1-like [K09562]
* 113344736: hsp70 nucleotide exchange factor fes1-like [K09562]
* 113283191: protein disulfide isomerase-like 5-2 [K09580; EC 5.3.4.1]
* 113298583: protein disulfide isomerase-like 1-4 [K09580; EC 5.3.4.1]
* 113310317: protein disulfide isomerase-like 1-4 [K09580; EC 5.3.4.1]
* 113312615: protein disulfide isomerase-like 1-3 [K09580; EC 5.3.4.1]
* 113322131: protein disulfide isomerase-like 1-4 [K09580; EC 5.3.4.1]
* 113332617: protein disulfide-isomerase-like [K09580; EC 5.3.4.1]
* 113346336: protein disulfide-isomerase-like [K09580; EC 5.3.4.1]
* 113346941: protein disulfide-isomerase-like [K09580; EC 5.3.4.1]
* 113348286: protein disulfide isomerase-like 1-6 [K09580; EC 5.3.4.1]
* 113349076: protein disulfide isomerase-like 1-6 isoform X1 [K09580; EC 5.3.4.1]
* 113356402: protein disulfide-isomerase-like [K09580; EC 5.3.4.1]
* 113318350: protein disulfide isomerase-like 2-3 [K09584; EC 5.3.4.1]
* 113333064: probable protein disulfide-isomerase A6 [K09584; EC 5.3.4.1]
* 113346870: protein disulfide-isomerase like 2-1-like [K09584; EC 5.3.4.1]
* 113346875: protein disulfide-isomerase like 2-1-like [K09584; EC 5.3.4.1]
* 113348531: protein disulfide isomerase-like 2-3 [K09584; EC 5.3.4.1]
* 113315086: ER degradation enhancer, mannosidase alpha-like 1 [K10084]
* 113271641: protein OS-9 homolog [K10088]
* 113281018: protein OS-9 homolog [K10088]
* 113293929: ubiquitin-conjugating enzyme E2 7-like [K10575; EC 2.3.2.23]
* 113313104: ubiquitin-conjugating enzyme E2 7-like [K10575; EC 2.3.2.23]
* 113314427: ubiquitin-conjugating enzyme E2 7 [K10575; EC 2.3.2.23]
* 113323241: ubiquitin-conjugating enzyme E2 7-like [K10575; EC 2.3.2.23]
* 113328087: ubiquitin-conjugating enzyme E2 7-like [K10575; EC 2.3.2.23]
* 113328089: ubiquitin-conjugating enzyme E2 7-like [K10575; EC 2.3.2.23]
* 113328092: ubiquitin-conjugating enzyme E2 7-like [K10575; EC 2.3.2.23]
* 113328093: ubiquitin-conjugating enzyme E2 7-like [K10575; EC 2.3.2.23]
* 113343550: ubiquitin-conjugating enzyme E2 7-like [K10575; EC 2.3.2.23]
* 113333367: ubiquitin-conjugating enzyme E2 32-like [K10578; EC 2.3.2.23]
* 113334403: ubiquitin-conjugating enzyme E2 32-like [K10578; EC 2.3.2.23]
* 113346920: ubiquitin-conjugating enzyme E2 32-like [K10578; EC 2.3.2.23]
* 113358131: ubiquitin-conjugating enzyme E2 32-like [K10578; EC 2.3.2.23]
* 113281167: probable ubiquitin conjugation factor E4 isoform X1 [K10597; EC 2.3.2.27]
* 113300180: probable ubiquitin conjugation factor E4 [K10597; EC 2.3.2.27]
* 113324629: probable ubiquitin conjugation factor E4 [K10597; EC 2.3.2.27]
* 113327524: probable ubiquitin conjugation factor E4 [K10597; EC 2.3.2.27]
* 113332809: probable ubiquitin conjugation factor E4 [K10597; EC 2.3.2.27]
* 113333939: probable ubiquitin conjugation factor E4 [K10597; EC 2.3.2.27]
* 113335218: probable ubiquitin conjugation factor E4 [K10597; EC 2.3.2.27]
* 113335225: probable ubiquitin conjugation factor E4 [K10597; EC 2.3.2.27]
* 113360787: probable ubiquitin conjugation factor E4 [K10597; EC 2.3.2.27]
* 113297597: ERAD-associated E3 ubiquitin-protein ligase HRD1B-like isoform X1 [K10601; EC 2.3.2.27]
* 113301786: ERAD-associated E3 ubiquitin-protein ligase HRD1B-like [K10601; EC 2.3.2.27]
* 113284311: E3 ubiquitin protein ligase RIN2-like [K10636; EC 2.3.2.36]
* 113355490: E3 ubiquitin protein ligase RIN2-like [K10636; EC 2.3.2.36]
* 113287115: probable E3 ubiquitin ligase SUD1 isoform X1 [K10661; EC 2.3.2.27]
* 113289110: probable E3 ubiquitin ligase SUD1 [K10661; EC 2.3.2.27]
* 113289111: probable E3 ubiquitin ligase SUD1 [K10661; EC 2.3.2.27]
* 113289553: probable E3 ubiquitin ligase SUD1 isoform X1 [K10661; EC 2.3.2.27]
* 113292442: probable E3 ubiquitin ligase SUD1 isoform X1 [K10661; EC 2.3.2.27]
* 113292469: probable E3 ubiquitin ligase SUD1 isoform X1 [K10661; EC 2.3.2.27]
* 113298139: probable E3 ubiquitin ligase SUD1 isoform X1 [K10661; EC 2.3.2.27]
* 113345213: probable E3 ubiquitin ligase SUD1 [K10661; EC 2.3.2.27]
* 113346675: probable E3 ubiquitin ligase SUD1 [K10661; EC 2.3.2.27]
* 113355268: probable E3 ubiquitin ligase SUD1 isoform X1 [K10661; EC 2.3.2.27]
* 113356872: probable E3 ubiquitin ligase SUD1 [K10661; EC 2.3.2.27]
* 113287711: E3 ubiquitin-protein ligase RMA1H1-like [K10666; EC 2.3.2.27]
* 113295082: uncharacterized protein LOC113295082 [K10666; EC 2.3.2.27]
* 113302775: uncharacterized protein LOC113302775 [K10666; EC 2.3.2.27]
* 113310732: uncharacterized protein LOC113310732 [K10666; EC 2.3.2.27]
* 113330619: E3 ubiquitin-protein ligase RNF185-like [K10666; EC 2.3.2.27]
* 113357095: E3 ubiquitin-protein ligase RNF185-like [K10666; EC 2.3.2.27]
* 113275602: ubiquitin receptor RAD23c-like isoform X1 [K10839]
* 113281971: ubiquitin receptor RAD23c-like isoform X1 [K10839]
* 113297868: ubiquitin receptor RAD23b-like [K10839]
* 113298399: ubiquitin receptor RAD23d-like isoform X1 [K10839]
* 113301294: ubiquitin receptor RAD23b-like isoform X1 [K10839]
* 113303067: ubiquitin receptor RAD23d-like isoform X1 [K10839]
* 113287331: endoplasmic reticulum oxidoreductin-1-like [K10950; EC 1.8.4.-]
* 113287182: protein transport protein Sec61 subunit alpha-like [K10956]
* 113313654: ataxin-3 homolog [K11863; EC 3.4.22.-]
* 113323222: ataxin-3 homolog [K11863; EC 3.4.22.-]
* 113310649: uncharacterized protein LOC113310649 [K12275]
* 113289643: dolichyl-diphosphooligosaccharide--protein glycosyltransferase subunit 1A-like [K12666]
* 113298607: dolichyl-diphosphooligosaccharide--protein glycosyltransferase subunit 1B-like [K12666]
* 113310445: dolichyl-diphosphooligosaccharide--protein glycosyltransferase subunit 1B-like [K12666]
* 113318032: dolichyl-diphosphooligosaccharide--protein glycosyltransferase subunit 2-like [K12667]
* 113349909: dolichyl-diphosphooligosaccharide--protein glycosyltransferase subunit 2-like [K12667]
* 113287373: dolichyl-diphosphooligosaccharide--protein glycosyltransferase subunit DAD1 [K12668]
* 113308018: dolichyl-diphosphooligosaccharide--protein glycosyltransferase subunit DAD1-like [K12668]
* 113310431: dolichyl-diphosphooligosaccharide--protein glycosyltransferase subunit DAD1-like [K12668]
* 113320674: dolichyl-diphosphooligosaccharide--protein glycosyltransferase subunit DAD1-like [K12668]
* 113289303: dolichyl-diphosphooligosaccharide--protein glycosyltransferase 48 kDa subunit-like [K12670]
* 113296336: dolichyl-diphosphooligosaccharide--protein glycosyltransferase 48 kDa subunit-like [K12670]
* 113281117: translocon-associated protein subunit beta-like [K13250]
* 113281389: translocon-associated protein subunit beta-like [K13250]
* 113282490: cell division cycle protein 48 homolog [K13525]
* 113298642: cell division control protein 48 homolog D-like [K13525]
* 113310500: cell division control protein 48 homolog D [K13525]
* 113318941: cell division control protein 48 homolog E-like [K13525]
* 113319647: cell division control protein 48 homolog E-like [K13525]
* 113338839: cell division cycle protein 48 homolog [K13525]
* 113338968: cell division cycle protein 48 homolog [K13525]
* 113285758: ubiquitin thioesterase OTU1-like [K13719; EC 3.1.2.-]
* 113318675: ubiquitin thioesterase OTU1-like [K13719; EC 3.1.2.-]
* 113348583: ubiquitin thioesterase OTU1-like [K13719; EC 3.1.2.-]
* 113352436: ubiquitin thioesterase OTU1-like [K13719; EC 3.1.2.-]
* 113352445: ubiquitin thioesterase OTU1-like [K13719; EC 3.1.2.-]
* 113348590: derlin-2.2 [K13989]
* 113349280: derlin-1-like [K13989]
* 113272274: heat shock 22 kDa protein, mitochondrial-like [K13993]
* 113273587: 17.9 kDa class II heat shock protein-like [K13993]
* 113275355: 15.7 kDa heat shock protein, peroxisomal-like [K13993]
* 113277475: 26.5 kDa heat shock protein, mitochondrial [K13993]
* 113278440: 17.8 kDa class I heat shock protein-like [K13993]
* 113279345: 15.7 kDa heat shock protein, peroxisomal-like [K13993]
* 113280413: 17.9 kDa class II heat shock protein-like [K13993]
* 113281970: 17.8 kDa class I heat shock protein-like [K13993]
* 113285755: 15.4 kDa class V heat shock protein-like [K13993]
* 113286775: 17.8 kDa class I heat shock protein-like [K13993]
* 113286949: 17.8 kDa class I heat shock protein-like [K13993]
* 113294512: small heat shock protein, chloroplastic-like [K13993]
* 113294617: heat shock 22 kDa protein, mitochondrial-like [K13993]
* 113297244: small heat shock protein, chloroplastic-like [K13993]
* 113302418: small heat shock protein, chloroplastic-like [K13993]
* 113302915: small heat shock protein, chloroplastic-like [K13993]
* 113304335: 17.8 kDa class I heat shock protein-like isoform X1 [K13993]
* 113304336: 17.8 kDa class I heat shock protein-like [K13993]
* 113305087: 17.1 kDa class II heat shock protein-like [K13993]
* 113306755: heat shock 22 kDa protein, mitochondrial-like [K13993]
* 113306854: 17.3 kDa class II heat shock protein-like [K13993]
* 113307824: 17.1 kDa class II heat shock protein-like [K13993]
* 113307924: 17.9 kDa class II heat shock protein-like [K13993]
* 113307926: 17.3 kDa class II heat shock protein-like [K13993]
* 113309019: 17.8 kDa class I heat shock protein-like [K13993]
* 113309226: 17.8 kDa class I heat shock protein-like [K13993]
* 113310853: 17.8 kDa class I heat shock protein-like [K13993]
* 113310892: 17.1 kDa class II heat shock protein-like [K13993]
* 113311812: small heat shock protein, chloroplastic-like [K13993]
* 113312038: 17.8 kDa class I heat shock protein-like [K13993]
* 113312045: 17.8 kDa class I heat shock protein-like [K13993]
* 113313170: 17.3 kDa class II heat shock protein-like [K13993]
* 113313281: 17.8 kDa class I heat shock protein-like [K13993]
* 113313345: 17.1 kDa class II heat shock protein-like [K13993]
* 113313837: 17.3 kDa class II heat shock protein-like [K13993]
* 113321917: 17.8 kDa class I heat shock protein-like [K13993]
* 113322748: 17.8 kDa class I heat shock protein-like [K13993]
* 113322763: 17.8 kDa class I heat shock protein-like [K13993]
* 113322857: 17.8 kDa class I heat shock protein-like [K13993]
* 113322877: 17.8 kDa class I heat shock protein-like [K13993]
* 113323516: 17.8 kDa class I heat shock protein-like [K13993]
* 113324044: 17.7 kDa class I heat shock protein-like [K13993]
* 113326105: 18.1 kDa class I heat shock protein-like [K13993]
* 113326480: 16.9 kDa class I heat shock protein 2-like [K13993]
* 113328082: 17.1 kDa class II heat shock protein-like [K13993]
* 113328083: 17.3 kDa class II heat shock protein-like [K13993]
* 113328096: 17.3 kDa class II heat shock protein-like [K13993]
* 113328097: 17.6 kDa class II heat shock protein-like [K13993]
* 113328106: 17.5 kDa class II heat shock protein-like [K13993]
* 113328224: 18.6 kDa class III heat shock protein-like [K13993]
* 113333559: 15.4 kDa class V heat shock protein-like [K13993]
* 113335001: 18.2 kDa class I heat shock protein-like [K13993]
* 113335797: 18.1 kDa class I heat shock protein-like [K13993]
* 113336129: 17.8 kDa class I heat shock protein-like [K13993]
* 113336135: 17.8 kDa class I heat shock protein-like [K13993]
* 113337038: 17.1 kDa class II heat shock protein-like [K13993]
* 113337248: 18.6 kDa class III heat shock protein-like [K13993]
* 113338221: 17.1 kDa class II heat shock protein-like [K13993]
* 113338400: 17.9 kDa class II heat shock protein-like [K13993]
* 113338401: 17.9 kDa class II heat shock protein-like [K13993]
* 113338537: 17.6 kDa class II heat shock protein-like [K13993]
* 113338591: 17.1 kDa class II heat shock protein-like [K13993]
* 113338778: 17.1 kDa class II heat shock protein-like [K13993]
* 113339034: 17.3 kDa class II heat shock protein-like [K13993]
* 113339081: 17.3 kDa class II heat shock protein-like [K13993]
* 113341183: 17.8 kDa class I heat shock protein-like [K13993]
* 113341192: 17.8 kDa class I heat shock protein-like [K13993]
* 113344286: 17.3 kDa class I heat shock protein-like [K13993]
* 113344315: 17.1 kDa class II heat shock protein-like [K13993]
* 113346361: heat shock 22 kDa protein, mitochondrial-like [K13993]
* 113346366: heat shock 22 kDa protein, mitochondrial-like [K13993]
* 113346471: 22.0 kDa heat shock protein-like [K13993]
* 113352372: 17.1 kDa class II heat shock protein-like [K13993]
* 113359548: 22.0 kDa heat shock protein-like [K13993]
* 113359564: heat shock 22 kDa protein, mitochondrial-like [K13993]
* 113359581: heat shock 22 kDa protein, mitochondrial-like [K13993]
* 113361250: 17.8 kDa class I heat shock protein-like [K13993]
* 113361252: 17.8 kDa class I heat shock protein-like [K13993]
* 113361600: 17.8 kDa class I heat shock protein-like [K13993]
* 113361917: 17.8 kDa class I heat shock protein-like [K13993]
* 113341448: protein transport protein SEC13 homolog B-like [K14004]
* 113341595: protein transport protein SEC13 homolog B-like [K14004]
* 113296627: protein transport protein SEC23-like [K14006]
* 113297594: protein transport protein SEC23-like [K14006]
* 113301791: protein transport protein SEC23-like [K14006]
* 113271595: protein transport protein Sec24-like At4g32640 [K14007]
* 113281166: protein transport protein Sec24-like At4g32640 [K14007]
* 113296751: B-cell receptor-associated protein 31-like [K14009]
* 113320092: NPL4-like protein 1 [K14015]
* 113345397: NPL4-like protein 1 [K14015]
* 113355406: NPL4-like protein 1 [K14015]
* 113349784: ubiquitin recognition factor in ER-associated degradation protein 1-like isoform X1 [K14016]
* 113357670: ubiquitin recognition factor in ER-associated degradation protein 1-like [K14016]
* 113330446: phospholipase A-2-activating protein-like [K14018]
* 113357092: phospholipase A-2-activating protein-like [K14018]
* 113287869: probable dolichyl-diphosphooligosaccharide--protein glycosyltransferase subunit 3B [K19478]
* 113304521: probable dolichyl-diphosphooligosaccharide--protein glycosyltransferase subunit 3B [K19478]
* 113289725: mannosyl-oligosaccharide 1,2-alpha-mannosidase MNS3-like [K23741; EC 3.2.1.209]
* 113299707: mannosyl-oligosaccharide 1,2-alpha-mannosidase MNS3-like [K23741; EC 3.2.1.209]
* 113362103: oligosaccharyltransferase complex subunit OSTC-like [K26501]
* 113300505: transmembrane protein 258-like [K26502]
* 113317589: transmembrane protein 258-like [K26502]
* 113349523: transmembrane protein 258-like [K26502]
* 113353424: transmembrane protein 258-like [K26502]

The pathway described above: Protein processing in endoplasmic reticulum - Papaver somniferum (opium poppy)
KEGG pathway psom04141
Class: Genetic Information Processing > Folding, sorting and degradation
